Phytohormone action > jasmonic acid > biosynthesis > oxophytodienoate export protein (JASSY)
Populus trichocarpa, MapMan bin assignment (PLAZA 5.0)

Identifier: 11.7.1.5
Parent bin: Phytohormone action > jasmonic acid > biosynthesis

Genes assigned to this bin (1):
- LOC7492395 (uncharacterized LOC7492395)
